Organism: Palleronia abyssalis. Proteins placed by automatic annotation (unreviewed entries).

Member: magnesium chelatase (EC 6.6.1.1). Genes: bchI (PAA8504_00925, A0A2R8BSK8)
  protoporphyrin IX + Mg(2+) + ATP + H2O = Mg-protoporphyrin IX + ADP + phosphate + 3 H(+) [RHEA:13961]
Other members. Genes: bchY (PAA8504_00832, A0A2R8BS71), bchZ (PAA8504_00831, A0A2R8BSG1)

Pathway: bacteriochlorophyll biosynthesis (porphyrin-containing compound metabolism) in Palleronia abyssalis.
